Organism: Bullifex porci. Proteins placed by automatic annotation (unreviewed entries).

Sub-pathway: isopentenyl diphosphate from 1-deoxy-D-xylulose 5-phosphate
Step 1 of 6: 1-deoxy-D-xylulose-5-phosphate reductoisomerase (EC 1.1.1.267). Genes: dxr (FYJ80_04005, A0A7X2PCI5)
  2-C-methyl-D-erythritol 4-phosphate + NADP(+) = 1-deoxy-D-xylulose 5-phosphate + NADPH + H(+) [RHEA:13717]
Step 3 of 6: 4-(cytidine 5'-diphospho)-2-C-methyl-D-erythritol kinase (EC 2.7.1.148). Genes: ispE (FYJ80_00810, A0A7X2TPE6)
  4-CDP-2-C-methyl-D-erythritol + ATP = 4-CDP-2-C-methyl-D-erythritol 2-phosphate + ADP + H(+) [RHEA:18437]
Step 4 of 6: 2-C-methyl-D-erythritol 2,4-cyclodiphosphate synthase (EC 4.6.1.12). Genes: ispF (FYJ80_06465, A0A7X2TQF6)
  4-CDP-2-C-methyl-D-erythritol 2-phosphate = 2-C-methyl-D-erythritol 2,4-cyclic diphosphate + CMP [RHEA:23864]
Step 5 of 6: (E)-4-hydroxy-3-methylbut-2-enyl-diphosphate synthase (flavodoxin) (EC 1.17.7.3). Genes: ispG (FYJ80_04210, A0A7X2PBU7)
  (2E)-4-hydroxy-3-methylbut-2-enyl diphosphate + oxidized [flavodoxin] + H2O + 2 H(+) = 2-C-methyl-D-erythritol 2,4-cyclic diphosphate + reduced [flavodoxin] [RHEA:43604]

Pathway: isopentenyl diphosphate biosynthesis via DXP pathway (isoprenoid biosynthesis) in Bullifex porci.
